Organism: Triticum turgidum
Source: MapMan bin assignment (PLAZA 5.0)

4-epimerase (6):
TRITD5Av1G170580, TRITD2Av1G259410, TRITD7Av1G161680, TRITD2Bv1G222100, TRITD7Bv1G119460, TRITD5Bv1G161640

Salvage (4):
TRITD7Bv1G172950 TRITD7Av1G225340 TRITD6Av1G035020 TRITD6Bv1G048450

Mutase (6):
TRITD2Av1G058640, TRITD4Av1G125870, TRITD2Av1G270620, TRITD4Bv1G072740, TRITD2Bv1G069160, TRITD2Bv1G233860

MapMan bin: Carbohydrate metabolism > nucleotide sugar biosynthesis > UDP-L-arabinose biosynthesis
Identifier: 3.13.7
Parent bin: Carbohydrate metabolism > nucleotide sugar biosynthesis
Child terms with annotated genes: Carbohydrate metabolism > nucleotide sugar biosynthesis > UDP-L-arabinose biosynthesis > UDP-D-xylose 4-epimerase (6); Carbohydrate metabolism > nucleotide sugar biosynthesis > UDP-L-arabinose biosynthesis > salvage biosynthesis (4); Carbohydrate metabolism > nucleotide sugar biosynthesis > UDP-L-arabinose biosynthesis > UDP-L-arabinose mutase (6)
